L-tyrosine biosynthesis in Yamadazyma tenuis ATCC 10573

Class: Amino-acid biosynthesis. Proteins placed by automatic annotation (unreviewed entries).

Sub-pathway: (4-hydroxyphenyl)pyruvate from prephenate (NADP(+) route)
Step 1 of 1: prephenate dehydrogenase (NADP(+)) (EC 1.3.1.13). Genes: CANTEDRAFT_114747 (G3B6D5)
  prephenate + NADP(+) = 3-(4-hydroxyphenyl)pyruvate + CO2 + NADPH [RHEA:21640]
